# Two-component system - Rhodococcus koreensis
KEGG pathway rko02020
Organism: Rhodococcus koreensis (Prokaryotes > Bacteria > Actinomycetota > Rhodococcus)
Derived from the reference map by orthology, which does not show that the pathway is active here.
Class: Environmental Information Processing > Signal transduction

Two-component signal transduction systems enable bacteria to sense, respond, and adapt to changes in their environment or in their intracellular state. Each two-component system consists of a sensor protein-histidine kinase (HK) and a response regulator (RR). In the prototypical two-component pathway, the sensor HK phosphorylates its own conserved His residue in response to a signal(s) in the environment. Subsequently, the phosphoryl group of HK is transferred onto a specific Asp residue on the RR. The activated RR can then effect changes in cellular physiology, often by regulating gene expression. Two-component pathways thus often enable cells to sense and respond to stimuli by inducing changes in transcription.

Interactions and regulation (reference wiring, genes placed by orthology):
- Key: -> activation, -| inhibition, => induced expression, =| repressed expression, --- binding, -+- dissociation, ..> indirect effect, -/- lost interaction, ... state change.
- JWS14_30160 [narL] => JWS14_36325 [narG]; narH; narJ; narI
- Orthophosphate is linked to JWS14_10570 [senX3] (relation type not given)
- JWS14_10570 [senX3] -> JWS14_10565 [regX3] (phosphorylation)
- JWS14_10565 [regX3] => pstS; JWS14_10570 [senX3]
- Potassium cation -> JWS14_06370 [kdpD]
- JWS14_06370 [kdpD] -> JWS14_06365 [kdpE] (phosphorylation)
- JWS14_06365 [kdpE] => kdpA; kdpB; JWS14_06375 [kdpC]
- JWS14_27210 [desK] -> JWS14_27205 [desR] (phosphorylation)
- JWS14_30790 [mprB]/JWS14_39365 [mprB] -> JWS14_30785 [mprA] (phosphorylation)
- JWS14_30785 [mprA] => JWS14_30795 [pepD]
- CO is linked to JWS14_00860 [devS]/JWS14_11750 [devS]/JWS14_49725 [devS] (relation type not given)
- JWS14_00860 [devS]/JWS14_11750 [devS]/JWS14_49725 [devS] -> JWS14_00855 [devR]/JWS14_00980 [devR]/JWS14_11755 [devR] (phosphorylation)
- Nitric oxide is linked to JWS14_00860 [devS]/JWS14_11750 [devS]/JWS14_49725 [devS] (relation type not given)
- Oxygen is linked to JWS14_27565 [prrB] (relation type not given)
- JWS14_27565 [prrB] -> JWS14_00875 [prrA] group (JWS14_00875 [prrA], JWS14_27570 [prrA], JWS14_38335 [prrA], JWS14_39355 [prrA]) (phosphorylation)
- JWS14_34390 [mtrB] -> JWS14_34385 [mtrA] (phosphorylation)
- JWS14_34385 [mtrA] => dnaA
- JWS14_35410 [glnD] -> JWS14_35405 [glnB]

Genes:
- JWS14_10570: sensor histidine kinase [K07768; EC 2.7.13.3]
- JWS14_10565: response regulator transcription factor [K07776]
- pstS (JWS14_26890): phosphate ABC transporter substrate-binding protein PstS [K02040]
- JWS14_32645: trypsin-like peptidase domain-containing protein [K04771; EC 3.4.21.107]
- JWS14_06370: sensor histidine kinase KdpD [K07646; EC 2.7.13.3]
- JWS14_06365: response regulator [K07667]
- kdpA (JWS14_06385): potassium-transporting ATPase subunit KdpA [K01546]
- kdpB (JWS14_06380): potassium-transporting ATPase subunit KdpB [K01547; EC 7.2.2.6]
- JWS14_06375: potassium-transporting ATPase subunit C [K01548]
- JWS14_28710: tripartite tricarboxylate transporter permease [K07793]
- JWS14_35850: tripartite tricarboxylate transporter permease [K07793]
- JWS14_35845: tripartite tricarboxylate transporter TctB family protein [K07794]
- JWS14_35840: tripartite tricarboxylate transporter substrate binding protein [K07795]
- JWS14_37630: heme A synthase [K02259; EC 1.17.99.9]
- JWS14_30790: HAMP domain-containing histidine kinase [K07653; EC 2.7.13.3]
- JWS14_39365: HAMP domain-containing protein [K07653; EC 2.7.13.3]
- JWS14_30785: response regulator transcription factor [K07669]
- JWS14_30795: trypsin-like peptidase domain-containing protein [K08372; EC 3.4.21.-]
- JWS14_34390: HAMP domain-containing histidine kinase [K07654; EC 2.7.13.3]
- JWS14_34385: response regulator transcription factor [K07670]
- dnaA (JWS14_19805): chromosomal replication initiator protein DnaA [K02313]
- JWS14_27565: HAMP domain-containing histidine kinase [K07655; EC 2.7.13.3]
- JWS14_00875: response regulator transcription factor [K07671]
- JWS14_27570: response regulator transcription factor [K07671]
- JWS14_38335: response regulator transcription factor [K07671]
- JWS14_39355: response regulator transcription factor [K07671]
- JWS14_38040: metal ABC transporter substrate-binding protein [K11601]
- JWS14_38030: metal ABC transporter permease [K11602]
- JWS14_00240: CoA ester lyase [K01644; EC 4.1.3.34]
- JWS14_01580: CoA ester lyase [K01644; EC 4.1.3.34]
- JWS14_15105: CoA ester lyase [K01644; EC 4.1.3.34]
- JWS14_15440: CoA ester lyase [K01644; EC 4.1.3.34]
- JWS14_16070: CoA ester lyase [K01644; EC 4.1.3.34]
- JWS14_28990: CoA ester lyase [K01644; EC 4.1.3.34]
- JWS14_29005: CoA ester lyase [K01644; EC 4.1.3.34]
- JWS14_32680: CoA ester lyase [K01644; EC 4.1.3.34]
- JWS14_33245: CoA ester lyase [K01644; EC 4.1.3.34]
- JWS14_35635: CoA ester lyase [K01644; EC 4.1.3.34]
- JWS14_41670: CoA ester lyase [K01644; EC 4.1.3.34]
- JWS14_43185: CoA ester lyase [K01644; EC 4.1.3.34]
- JWS14_43210: CoA ester lyase [K01644; EC 4.1.3.34]
- JWS14_44040: CoA ester lyase [K01644; EC 4.1.3.34]
- JWS14_44145: CoA ester lyase [K01644; EC 4.1.3.34]
- JWS14_44320: CoA ester lyase [K01644; EC 4.1.3.34]
- JWS14_09210: NADP-dependent malic enzyme [K00027; EC 1.1.1.38]
- JWS14_13485: NAD-dependent malic enzyme [K00027; EC 1.1.1.38]
- JWS14_15325: NADP-dependent malic enzyme [K00027; EC 1.1.1.38]
- JWS14_25825: NADP-dependent malic enzyme [K00027; EC 1.1.1.38]
- JWS14_32760: NADP-dependent malic enzyme [K00027; EC 1.1.1.38]
- JWS14_39885: NAD-dependent malic enzyme [K00027; EC 1.1.1.38]
- JWS14_42600: NAD-dependent malic enzyme [K00027; EC 1.1.1.38]
- JWS14_45205: NAD-dependent malic enzyme [K00027; EC 1.1.1.38]
- JWS14_26515: 2-hydroxycarboxylate transporter family protein [K11616]
- JWS14_31405: nucleotide sugar dehydrogenase [K00066; EC 1.1.1.132]
- JWS14_30160: response regulator transcription factor [K07684]
- JWS14_36325: nitrate reductase subunit alpha [K00370; EC 1.7.5.1, 1.7.99.-]
- narH (JWS14_36330): nitrate reductase subunit beta [K00371; EC 1.7.5.1, 1.7.99.-]
- narI (JWS14_36340): respiratory nitrate reductase subunit gamma [K00374; EC 1.7.5.1, 1.7.99.-]
- narJ (JWS14_36335): nitrate reductase molybdenum cofactor assembly chaperone [K00373]
- JWS14_27210: histidine kinase [K07778; EC 2.7.13.3]
- JWS14_27205: response regulator transcription factor [K07693]
- JWS14_00860: GAF domain-containing sensor histidine kinase [K07682; EC 2.7.13.3]
- JWS14_11750: GAF domain-containing protein [K07682; EC 2.7.13.3]
- JWS14_49725: GAF domain-containing protein [K07682; EC 2.7.13.3]
- JWS14_00855: response regulator transcription factor [K07695]
- JWS14_00980: response regulator transcription factor [K07695]
- JWS14_11755: response regulator transcription factor [K07695]
- JWS14_23500: TadA family conjugal transfer-associated ATPase [K02283; EC 7.4.2.8]
- JWS14_23505: type II secretion system F family protein [K12510]
- JWS14_23510: type II secretion system F family protein [K12511]
- JWS14_35410: [protein-PII] uridylyltransferase [K00990; EC 2.7.7.59]
- JWS14_35405: P-II family nitrogen regulator [K04751]
- glnA (JWS14_06005): type I glutamate--ammonia ligase [K01915; EC 6.3.1.2]
- glnA (JWS14_06050): type I glutamate--ammonia ligase [K01915; EC 6.3.1.2]
- JWS14_08795: glutamine synthetase [K01915; EC 6.3.1.2]
- glnT (JWS14_14850): type III glutamate--ammonia ligase [K01915; EC 6.3.1.2]
- JWS14_20645: glutamine synthetase [K01915; EC 6.3.1.2]
- JWS14_20790: glutamine synthetase III [K01915; EC 6.3.1.2]
- JWS14_29405: glutamine synthetase [K01915; EC 6.3.1.2]
- JWS14_29410: glutamine synthetase [K01915; EC 6.3.1.2]
- JWS14_38405: glutamine synthetase [K01915; EC 6.3.1.2]
- JWS14_45570: glutamine synthetase [K01915; EC 6.3.1.2]
- JWS14_11165: short-chain fatty acid transporter [K02106]
- JWS14_21470: short-chain fatty acid transporter [K02106]
- JWS14_06895: acetyl-CoA C-acetyltransferase [K00626; EC 2.3.1.9]
- JWS14_07495: acetyl-CoA C-acetyltransferase [K00626; EC 2.3.1.9]
- JWS14_09595: thiolase family protein [K00626; EC 2.3.1.9]
- JWS14_10825: acetyl-CoA acetyltransferase [K00626; EC 2.3.1.9]
- JWS14_13210: acetyl-CoA C-acetyltransferase [K00626; EC 2.3.1.9]
- JWS14_15920: acetyl-CoA C-acetyltransferase [K00626; EC 2.3.1.9]
- JWS14_15930: acetyl-CoA C-acetyltransferase [K00626; EC 2.3.1.9]
- JWS14_17635: acetyl-CoA C-acetyltransferase [K00626; EC 2.3.1.9]
- JWS14_18230: acetyl-CoA C-acetyltransferase [K00626; EC 2.3.1.9]
- JWS14_18910: acetyl-CoA acetyltransferase [K00626; EC 2.3.1.9]
- JWS14_21285: acetyl-CoA C-acetyltransferase [K00626; EC 2.3.1.9]
- JWS14_22905: acetyl-CoA C-acetyltransferase [K00626; EC 2.3.1.9]
- JWS14_24660: thiolase family protein [K00626; EC 2.3.1.9]
- JWS14_25940: thiolase domain-containing protein [K00626; EC 2.3.1.9]
- JWS14_28495: acetyl-CoA C-acetyltransferase [K00626; EC 2.3.1.9]
- JWS14_28785: thiolase family protein [K00626; EC 2.3.1.9]
- JWS14_31935: acetyl-CoA C-acetyltransferase [K00626; EC 2.3.1.9]
- JWS14_41370: thiolase family protein [K00626; EC 2.3.1.9]
- JWS14_43605: acetyl-CoA C-acetyltransferase [K00626; EC 2.3.1.9]
- JWS14_43830: acetyl-CoA C-acetyltransferase [K00626; EC 2.3.1.9]
- JWS14_46060: acetyl-CoA C-acetyltransferase [K00626; EC 2.3.1.9]
- dctA (JWS14_13525): C4-dicarboxylate transporter DctA [K11103]
- dctA (JWS14_26530): C4-dicarboxylate transporter DctA [K11103]
- JWS14_26700: cation:dicarboxylase symporter family transporter [K11103]
- JWS14_25345: hydrogenase expression protein HypE [K06282; EC 1.12.99.6]
- JWS14_25350: nickel-dependent hydrogenase large subunit [K06281; EC 1.12.99.6]
- JWS14_25135: TRAP transporter large permease subunit [K11690]
- JWS14_23405: Crp/Fnr family transcriptional regulator [K10914]
- glsA (JWS14_16635): glutaminase A [K01425; EC 3.5.1.2]
- glsA (JWS14_29455): glutaminase A [K01425; EC 3.5.1.2]
- glsA (JWS14_36880): glutaminase A [K01425; EC 3.5.1.2]
- JWS14_26820: cytochrome ubiquinol oxidase subunit I [K00425; EC 7.1.1.7]
- cydB (JWS14_26825): cytochrome d ubiquinol oxidase subunit II [K00426; EC 7.1.1.7]
- JWS14_06150: low molecular weight phosphotyrosine protein phosphatase [K25307; EC 3.1.3.48]
- JWS14_07830: low molecular weight phosphatase family protein [K25307; EC 3.1.3.48]
- JWS14_29910: protein tyrosine phosphatase [K25307; EC 3.1.3.48]
- JWS14_44380: acetyl-CoA C-acyltransferase [K00626; EC 2.3.1.9]
